L-cysteine biosynthesis in Marinobacter panjinensis

Class: Amino-acid biosynthesis. Proteins placed by automatic annotation (unreviewed entries).

Sub-pathway: L-cysteine from L-serine
Step 2 of 2: cysteine synthase (EC 2.5.1.47). Genes: cysM (FDP08_17380, A0A4U6QV45), cysK (FDP08_11505, A0A4U6R4Y8)
  O-acetyl-L-serine + hydrogen sulfide = L-cysteine + acetate [RHEA:14829]
